Organism: Paractinoplanes brasiliensis. Proteins placed by automatic annotation (unreviewed entries).

Sub-pathway: dimethylallyl diphosphate from (2E)-4-hydroxy-3-methylbutenyl diphosphate
Step 1 of 1: 4-hydroxy-3-methylbut-2-enyl diphosphate reductase (EC 1.17.7.4). Genes: ispH (C8E87_3962, A0A4R6JX51)
  dimethylallyl diphosphate + 2 oxidized [2Fe-2S]-[ferredoxin] + H2O = (2E)-4-hydroxy-3-methylbut-2-enyl diphosphate + 2 reduced [2Fe-2S]-[ferredoxin] + 2 H(+) [RHEA:24825]
  isopentenyl diphosphate + 2 oxidized [2Fe-2S]-[ferredoxin] + H2O = (2E)-4-hydroxy-3-methylbut-2-enyl diphosphate + 2 reduced [2Fe-2S]-[ferredoxin] + 2 H(+) [RHEA:24488]

Sub-pathway: dimethylallyl diphosphate from isopentenyl diphosphate
Step 1 of 1: isopentenyl-diphosphate Delta-isomerase (EC 5.3.3.2). Genes: idi (C8E87_0718, A0A4R6JLE2), idi (C8E87_2999, A0A4R6JRU5)
  isopentenyl diphosphate = dimethylallyl diphosphate [RHEA:23284]

Pathway: dimethylallyl diphosphate biosynthesis (isoprenoid biosynthesis) in Paractinoplanes brasiliensis.
